MapMan bin: protein > glycosylation > mannosyl-oligosaccharide alpha-1,2-mannosidase
Species: Physcomitrium patens
Database: MapMan bin assignment (MapMan 3, cosmoss V1.6)
Identifier: 29.7.3
Parent bin: protein > glycosylation

Genes assigned to this bin (2):
- Pp1s16_48V6.1
- Pp1s387_34V6.1
